MapMan bin: Cell cycle organisation > cell cycle control > regulation > regulatory kinase (WEE1)
Species: Citrus clementina
Database: MapMan bin assignment (PLAZA 5.0)
Identifier: 13.1.2.4
Parent bin: Cell cycle organisation > cell cycle control > regulation

Genes assigned to this bin (1):
- LOC18047909 (wee1-like protein kinase)
